Enterococcus faecium ISMMS_VRE_11

Carbohydrate-active enzymes of this genome, by CAZy family (locus or protein name [GenBank protein]).
Taxonomy ID: 1352
Lineage: cellular organisms; Bacteria; Bacillati; Bacillota; Bacilli; Lactobacillales; Enterococcaceae; Enterococcus
Glycoside Hydrolases (GH) in 51 proteins; GlycosylTransferases (GT) in 24 proteins; Polysaccharide Lyases (PL) in 1 proteins; Carbohydrate Esterases (CE) in 4 proteins; Auxiliary Activitys (AA) in 1 proteins; Carbohydrate-Binding Modules (CBM) in 7 proteins

GH1
  AL025_04375 [AON60150.1]
  AL025_13610 [AON61825.1]
  AL025_06150 [AON60474.1]
  AL025_14530 [AON62085.1]
  AL025_10325 [AON61236.1]
  AL025_01465 [AON59662.1]
  AL025_12420 [AON61610.1]
  AL025_00115 [AON59410.1]
  AL025_13625 [AON61828.1]
  AL025_12475 [AON61620.1]
GH2
  AL025_07680 [AON60757.1]
GH4
  AL025_06145 [AON60473.1]
GH13
  AL025_01870 [AON59726.1]
  AL025_13240 [AON61756.1]
  AL025_08625 [AON60935.1]
  AL025_13630 [AON61829.1]
GH23
  AL025_10220 (fragment) [AON61217.1]
  AL025_01365 [AON59643.1]
  AL025_02140 [AON59774.1]
GH28
  AL025_03405 [AON59975.1]
  AL025_03375 [AON59970.1]
GH32
  AL025_13995 [AON61988.1]
GH36
  AL025_07675 [AON60756.1]
GH38
  AL025_03285 [AON59954.1]
GH43
  AL025_04085 [AON60099.1]
GH43+CBM91
  AL025_03395 [AON59973.1]
GH51
  AL025_04055 [AON60093.1]
  AL025_04080 [AON60098.1]
GH53+CBM61
  AL025_01450 [AON59659.1]
GH65
  AL025_01905 [AON59733.1]
  AL025_13430 [AON61792.1]
GH73
  AL025_02475 [AON59834.1]
  AL025_13750 [AON61941.1]
  AL025_09675 [AON61119.1]
  AL025_02110 [AON59769.1]
  AL025_15160 [AON62151.1]
  AL025_13280 [AON61764.1]
GH73+CBM50
  AL025_09080 [AON61015.1]
GH78
  AL025_08755 [AON60957.1]
GH85
  AL025_00555 (fragment) [AON59488.1]
GH88
  AL025_05305 [AON61881.1]
  AL025_05295 [AON60312.1]
GH92
  AL025_03270 [AON59951.1]
GH105
  AL025_00495 [AON59476.1]
  AL025_03370 [AON59969.1]
GH125
  AL025_03280 [AON59953.1]
GH154
  AL025_05300 [AON60313.1]
GH170
  AL025_12320 [AON61590.1]
  AL025_09160 [AON61031.1]
GH172
  AL025_12075 [AON61545.1]
GT1
  AL025_10455 [AON61262.1]
GT2
  AL025_11170 [AON61377.1]
  AL025_13525 [AON61809.1]
  AL025_12710 [AON61660.1]
  AL025_11180 [AON61379.1]
  AL025_11100 [AON61365.1]
  AL025_00315 [AON59443.1]
GT2+GT2
  AL025_11120 [AON61369.1]
GT4
  AL025_11095 [AON61364.1]
  AL025_10815 [AON61311.1]
  AL025_10820 [AON61312.1]
  AL025_06330 [AON60509.1]
GT8
  AL025_08200 [AON60853.1]
  AL025_08205 [AON60854.1]
GT14
  AL025_11090 [AON61363.1]
GT26
  AL025_06310 [AON60505.1]
GT28
  AL025_11620 [AON61461.1]
GT51
  AL025_09035 [AON61008.1]
  AL025_03300 [AON59957.1]
  AL025_06095 [AON60463.1]
GT119
  AL025_09475 [AON61085.1]
  AL025_08380 [AON61898.1]
  AL025_12685 [AON61655.1]
GTnc
  AL025_11175 [AON61378.1]
PL9
  AL025_12785 [AON61930.1]
CE4
  AL025_05730 (fragment) [AON60394.1]
  AL025_05735 (fragment) [AON60395.1]
CE8
  AL025_03385 (fragment) [AON59971.1]
CE9
  AL025_09740 [AON61129.1]
AA10
  AL025_10895 [AON61327.1]
CBM34+GH13
  AL025_08475 [AON60905.1]
CBM50
  AL025_09340 [AON61065.1]
  AL025_12990 [AON61709.1]
  AL025_09800 [AON61138.1]